Organism: Mizugakiibacter sediminis. Proteins placed by automatic annotation (unreviewed entries).

Sub-pathway: acetyl-CoA from acetate
Step 1 of 2: acetate kinase (EC 2.7.2.1). Genes: ackA (MBSD_n2265, A0A0K8QPW4)
  acetate + ATP = acetyl phosphate + ADP [RHEA:11352]

Pathway: acetyl-CoA biosynthesis (metabolic intermediate biosynthesis) in Mizugakiibacter sediminis.
